CMP-3-deoxy-D-manno-octulosonate biosynthesis in Erwinia piriflorinigrans CFBP 5888

Class: Nucleotide-sugar biosynthesis. Proteins placed by automatic annotation (unreviewed entries).

Sub-pathway: CMP-3-deoxy-D-manno-octulosonate from 3-deoxy-D-manno-octulosonate and CTP
Step 1 of 1: 3-deoxy-manno-octulosonate cytidylyltransferase (EC 2.7.7.38). Genes: kdsB (EPIR_1454, V5Z769)
  3-deoxy-alpha-D-manno-oct-2-ulosonate + CTP = CMP-3-deoxy-beta-D-manno-octulosonate + diphosphate [RHEA:23448]
